Organism: Aeromicrobium erythreum AR18, genome GCF_001509405.1 (Actinomycetota); 2 of 2 orthologous groups of one pathway present.

- AceA, Isocitrate lyase (COG2224; EC 4.1.3.1): Aeryth_RS12490 (WP_067859194.1, 430 aa)
- AceB, Malate synthase (COG2225; EC 2.3.3.9): Aeryth_RS12485 (WP_067859191.1, 537 aa)

Pathway or system: TCA cycle, glyoxylate bypass.
